L-proline biosynthesis in Pedobacter changchengzhani

Class: Amino-acid biosynthesis. Proteins placed by automatic annotation (unreviewed entries).

Sub-pathway: L-glutamate 5-semialdehyde from L-glutamate
Step 1 of 2: glutamate 5-kinase (EC 2.7.2.11). Genes: proB (EZJ43_04245, A0A4R5MP07)
  L-glutamate + ATP = L-glutamyl 5-phosphate + ADP [RHEA:14877]
Step 2 of 2: glutamate-5-semialdehyde dehydrogenase (EC 1.2.1.41). Genes: proA (EZJ43_04240, A0A4R5MPQ6)
  L-glutamate 5-semialdehyde + phosphate + NADP(+) = L-glutamyl 5-phosphate + NADPH + H(+) [RHEA:19541]

Sub-pathway: L-proline from L-glutamate 5-semialdehyde
Step 1 of 1: pyrroline-5-carboxylate reductase (EC 1.5.1.2). Genes: proC (EZJ43_02850, A0A4R5MNE4)
  L-proline + NADP(+) = (S)-1-pyrroline-5-carboxylate + NADPH + 2 H(+) [RHEA:14109]
  L-proline + NAD(+) = (S)-1-pyrroline-5-carboxylate + NADH + 2 H(+) [RHEA:14105]
